Gut microbiome atlas model msp_0394: Synthesis and degradation of ketone bodies
Organism: unclassified Parabacteroides (metagenomic species pangenome msp_0394)
3 reactions.
The model file names no subsystems; reactions are grouped by the subsystem or pathway that their identifiers have in BiGG, VMH, KEGG or MetaCyc, so a group may be only a fragment of its pathway.

- HMG-CoA <-> Acetyl-CoA + Acetoacetate in the cytosol. (S)-3-Hydroxy-3-methylglutaryl-CoA acetoacetate-lyase (EC 4.1.3.4), no gene assigned.
- Succinyl-CoA + Acetoacetate <-> Succinate + Acetoacetyl-CoA in the cytosol. Succinyl-CoA:3-oxo-acid CoA-transferase (EC 2.8.3.5), no gene assigned.
- NAD + (R)-3-Hydroxybutanoate <-> NADH + H+ + Acetoacetate in the cytosol. (R)-3-Hydroxybutanoate:NAD+ oxidoreductase (EC 1.1.1.30), no gene assigned.